Pathway: Novobiocin biosynthesis - Flexistipes sinusarabici
KEGG pathway fsi00401
Organism: Flexistipes sinusarabici (Prokaryotes > Bacteria > Deferribacterota > Flexistipes)
Projected from a reference pathway through KEGG orthologs, so not all of it need apply to this organism.
Only part of this genome's gene assignments is listed here.
Class: Metabolism > Biosynthesis of other secondary metabolites

Reactions:
* L-Tyrosine <=> 3-(4-Hydroxyphenyl)pyruvate. L-Tyrosine + 2-Oxoglutarate <=> 3-(4-Hydroxyphenyl)pyruvate + L-Glutamate (R00734, EC 2.6.1.1, 2.6.1.9). Catalysed by aspartate aminotransferase: Flexsi_2202; histidinol-phosphate aminotransferase: Flexsi_1843.
